A KEGG organism pathway
Organism: Ruminococcus albus (Prokaryotes > Bacteria > Clostridia > Ruminococcus)
Genes are placed on KEGG's reference pathway by orthology. The organism may not use every step.
Only part of this genome's gene assignments is listed here.

## Reactions
- Malonyl-CoA + Acyl-carrier protein => Malonyl-[acyl-carrier protein]. Malonyl-CoA + Acyl-carrier protein <=> CoA + Malonyl-[acyl-carrier protein] (R01626, EC 2.3.1.39). Catalysed by [acyl-carrier-protein] S-malonyltransferase: Rumal_3137.
- Apo-[acyl-carrier protein] => Acyl-carrier protein. CoA + Apo-[acyl-carrier protein] <=> Adenosine 3',5'-bisphosphate + Acyl-carrier protein (R01625, EC 2.7.8.7). Catalysed by holo-[acyl-carrier protein] synthase: Rumal_2807.

The pathway described above: Mycolic acid biosynthesis - Ruminococcus albus
KEGG pathway ral00074
Class: Metabolism > Lipid metabolism
